Pathway: Circadian rhythm - plant - Arachis ipaensis
KEGG pathway aip04712
Organism: Arachis ipaensis (Eukaryotes > Plants > Eudicots > Pea family)
The steps and any description are KEGG's general ones. This genome's genes are matched to them by orthology.
Class: Organismal Systems > Environmental adaptation

The circadian system is an endogenous rhythm with the period of about 24 hours to provide temporal organization of biological activity. In Arabidopsis the circadian oscillator at the core of this system is composed of the interlocked feedback loop formed by the major transcriptional factors CCA1 (circadian clock associated), LHY (late elongated hypocotyl) and TOC1 (timing of cab), a pseudo response regulator (PRR). The morning-expressed CCA1/LHY Myb transcription factors suppress TOC1 expression by binding to its promoter. Moreover, CCA1/LHY activates the expression of PRR7/9 in the morning and then PRR7/9 repress the transcription of CCA1/LHY during the rest of the day. By contrast, the evening-expressed TOC1 activates the expression of CCA1/LHY.

[Interactions and regulation (reference wiring, genes placed by orthology)]
* The complex of 107638975 [PHYB] + 107617992 [PIF3] group (107617992 [PIF3], 107645992 [PIF3], 107646015 [PIF3], 107619574 [PIF3]) induces expression of 107646131 [LHY]/107624537 [LHY].
* 107646131 [LHY]/107624537 [LHY] represses expression of TOC1 and 107614816 [TCP21] group (107614816 [TCP21], 110271431 [TCP21], 107618453 [TCP21], 107628048 [TCP21], 107646200 [TCP21]).
* TOC1 inhibits 107614816 [TCP21] group.
* TOC1 represses expression of 107617449 [GI]/107644978 [GI].
* 107617992 [PIF3] group binds 107638975 [PHYB].
* 107605558 [ELF3]/107606335 [ELF3]/107614760 [ELF3] inhibits 107638975 [PHYB].
* 107638975 [PHYB] changes state to 107638975 [PHYB].
* 107629161 [PRR7]/107625249 [PRR7] represses expression of 107646131 [LHY]/107624537 [LHY].
* PRR5/107646126 [PRR5]/107624399 [PRR5] represses expression of 107646131 [LHY]/107624537 [LHY].
* 107617675 [PHYA]/107645995 [PHYA] changes state to 107617675 [PHYA]/107645995 [PHYA].
* 107617992 [PIF3] group binds 107617675 [PHYA]/107645995 [PHYA].
* CRY1/CRY2 inhibits the complex of COP1 + 107605558 [ELF3]/107606335 [ELF3]/107614760 [ELF3] and the complex of COP1 + 107623097 [SPA1_2] group (107623097 [SPA1_2], 107630714 [SPA1_2], 107643112 [SPA1_2], 107613255 [SPA3_4]).
* The complex of COP1 + 107623097 [SPA1_2] group inhibits 107639316 [HY5] by ubiquitination.
* The complex of COP1 + 107605558 [ELF3]/107606335 [ELF3]/107614760 [ELF3] inhibits 107617449 [GI]/107644978 [GI] by ubiquitination.
* 107617449 [GI]/107644978 [GI] activates the complex of FKF1 + 107617449 [GI]/107644978 [GI] and the complex of 107639205 [ZTL]/107642489 [ZTL] + 107617449 [GI]/107644978 [GI].
* The complex of 107639205 [ZTL]/107642489 [ZTL] + 107617449 [GI]/107644978 [GI] inhibits TOC1 by ubiquitination.

[Genes]
* 107638975: phytochrome B isoform X1 [K12121]
* 107617675: phytochrome A [K12120]
* 107645995: phytochrome A isoform X1 [K12120]
* 107617992: transcription factor PIF3 isoform X1 [K12126]
* 107645992: transcription factor PIF3 [K12126]
* 107646015: transcription factor APG isoform X1 [K12126]
* 107619574: transcription factor PIF3 [K12126]
* 107605558: protein EARLY FLOWERING 3 [K12125]
* 107606335: protein EARLY FLOWERING 3 [K12125]
* 107614760: ELF3-like protein 2 [K12125]
* 107629161: two-component response regulator-like PRR37 [K12129]
* 107625249: two-component response regulator-like APRR7 isoform X1 [K12129]
* 107646126: two-component response regulator-like APRR3 isoform X1 [K12130]
* 107624399: two-component response regulator-like APRR5 isoform X1 [K12130]
* PRR5 (107623338): two-component response regulator-like APRR5 [K12130]
* 107646131: protein LHY isoform X1 [K12133]
* 107624537: protein LHY isoform X1 [K12133]
* 107642711: casein kinase II subunit alpha-2 [K03097; EC 2.7.11.1]
* CKA3 (107642719): casein kinase II subunit alpha-2 isoform X1 [K03097; EC 2.7.11.1]
* 107623262: casein kinase II subunit alpha-like isoform X2 [K03097; EC 2.7.11.1]
* 107627477: casein kinase II subunit alpha-2 [K03097; EC 2.7.11.1]
* 107627614: casein kinase II subunit alpha isoform X1 [K03097; EC 2.7.11.1]
* 107632886: casein kinase II subunit alpha-like isoform X3 [K03097; EC 2.7.11.1]
* 107642614: putative casein kinase II subunit beta-4 isoform X1 [K03115]
* 107642615: casein kinase II subunit beta-1 [K03115]
* 107629012: casein kinase II subunit beta-1 isoform X1 [K03115]
* 107629065: putative casein kinase II subunit beta-4 isoform X1 [K03115]
* 107614816: transcription factor TCP7-like [K16221]
* 110271431: transcription factor TCP7-like [K16221]
* 107618453: transcription factor TCP7 [K16221]
* 107628048: transcription factor TCP7-like [K16221]
* 107646200: transcription factor TCP7-like [K16221]
* TOC1 (107633888): two-component response regulator-like APRR1 [K12127]
* 107639205: adagio protein 1 [K12115]
* 107642489: adagio protein 1 [K12115]
* 107617449: protein GIGANTEA [K12124]
* 107644978: protein GIGANTEA [K12124]
* 107638906: LOW QUALITY PROTEIN: putative stilbene synthase 2 [K00660; EC 2.3.1.74]
* 110270923: stilbene synthase 3-like [K00660; EC 2.3.1.74]
* 107638892: stilbene synthase 3 [K00660; EC 2.3.1.74]
* 107638894: stilbene synthase 3-like [K00660; EC 2.3.1.74]
* 107638895: stilbene synthase 3 [K00660; EC 2.3.1.74]
* 107638896: stilbene synthase 3-like [K00660; EC 2.3.1.74]
* 107638897: stilbene synthase 3-like [K00660; EC 2.3.1.74]
* 107638898: stilbene synthase 3-like [K00660; EC 2.3.1.74]
* 107638900: chalcone synthase [K00660; EC 2.3.1.74]
* 107638902: stilbene synthase 1 [K00660; EC 2.3.1.74]
* 107638908: stilbene synthase 1 isoform X1 [K00660; EC 2.3.1.74]
* 107638914: stilbene synthase 3-like [K00660; EC 2.3.1.74]
* 107638915: stilbene synthase 3-like [K00660; EC 2.3.1.74]
* 107638918: stilbene synthase 3 [K00660; EC 2.3.1.74]
* 107638919: stilbene synthase 3-like [K00660; EC 2.3.1.74]
* 107638921: stilbene synthase 3-like isoform X1 [K00660; EC 2.3.1.74]
* 107638922: stilbene synthase 3-like [K00660; EC 2.3.1.74]
* 107638923: stilbene synthase 3-like [K00660; EC 2.3.1.74]
* 107638929: stilbene synthase 3-like [K00660; EC 2.3.1.74]
* 107629529: chalcone synthase [K00660; EC 2.3.1.74]
* 107638244: stilbene synthase 3 [K00660; EC 2.3.1.74]
* 107638245: stilbene synthase 3-like [K00660; EC 2.3.1.74]
* 107605370: stilbene synthase 3-like [K00660; EC 2.3.1.74]
* 107605371: stilbene synthase 3-like isoform X1 [K00660; EC 2.3.1.74]
* 107604885: chalcone synthase [K00660; EC 2.3.1.74]
* 107623037: stilbene synthase 3 [K00660; EC 2.3.1.74]
* 107636081: putative stilbene synthase 2 [K00660; EC 2.3.1.74]
* CRY1 (107608916): cryptochrome-1 isoform X1 [K12118]
* CRY2 (107617660): cryptochrome-1 [K12119]
* COP1 (107608981): E3 ubiquitin-protein ligase COP1 [K10143; EC 2.3.2.27]
* FKF1 (107631799): adagio protein 3 [K12116]
* 107617490: protein FLOWERING LOCUS T-like [K16223]
* 107623721: protein HEADING DATE 3A-like [K16223]
* 107642103: protein HEADING DATE 3A-like [K16223]
* 107647337: protein FLOWERING LOCUS T-like [K16223]
* 107623097: protein SUPPRESSOR OF PHYA-105 1 [K16240]
* 107630714: protein SPA1-RELATED 2 isoform X1 [K16240]
* 107643112: protein SPA1-RELATED 2 [K16240]
* 107613255: protein SPA1-RELATED 3 isoform X1 [K26557]
* 107639316: transcription factor HY5-like [K16241]
